Pathway: Cocaine addiction - Dipodomys merriami (Merriam's kangaroo rat)
KEGG pathway dmer05030
Organism: Dipodomys merriami (Merriam's kangaroo rat) (Eukaryotes > Animals > Mammals > Rodents)
Genes are placed on KEGG's reference pathway by orthology. The organism may not use every step.
Only part of this genome's gene assignments is listed here.
Class: Human Diseases > Substance dependence

Interactions and regulation (reference wiring, genes placed by orthology)
* L-Glutamate activates Grm3/138815890 [GRM2].
* Grm3/138815890 [GRM2] activates Gnai1/Gnai2/Gnai3.
* Gnai1/Gnai2/Gnai3 inhibits Adcy5.
* Adcy5 activates 3',5'-Cyclic AMP.
* 3',5'-Cyclic AMP activates Prkaca/Prkacb.
* Dopamine activates Drd1 and Drd2.
* Drd2 activates Gnai1/Gnai2/Gnai3.
* Cocaine (USP) inhibits Slc6a3.
* Prkaca/Prkacb activates Creb1 group (Creb1, Atf2, Atf4, Creb3l1, Creb5, Atf6b, 138813915 [CREB3], 138818604 [CREB3], 138828925 [CREB3]).
* Creb1 group induces expression of Pdyn and Bdnf.
* Gpsm1 inhibits Gnai1/Gnai2/Gnai3.
* Rgs9 inhibits Gnai1/Gnai2/Gnai3.
* Grin1 group (Grin1, Grin2a, Grin2c, Grin2d, Grin3a, Grin3b) binds Dlg4.
* Cdk5r1 binds Cdk5.
* Cdk5 activates Dlg4 and Ppp1r1b by phosphorylation.
* Ppp1r1b inhibits Prkaca/Prkacb.
* Jun induces expression of Gria2, Nfkb1/138818806 [RELA] and Cdk5.

Genes
* Maob (138840394): monoamine oxidase [K00274; EC 1.4.3.4]
* 138840395: monoamine oxidase [K00274; EC 1.4.3.4]
* Th (138818674): tyrosine 3-monooxygenase [K00501; EC 1.14.16.2]
* Ddc (138809451): aromatic-L-amino-acid/L-tryptophan decarboxylase [K01593; EC 4.1.1.28, 4.1.1.105]
* Cdk5 (138809938): cyclin-dependent kinase 5 [K02090; EC 2.7.11.22]
* Nfkb1 (138826947): nuclear factor NF-kappa-B p105 subunit [K02580]
* Drd1 (138837612): dopamine receptor D1 [K04144]
* Drd2 (138838778): dopamine receptor D2 [K04145]
* Prkaca (138813751): protein kinase A [K04345; EC 2.7.11.11]
* Prkacb (138817048): protein kinase A [K04345; EC 2.7.11.11]
* Bdnf (138834028): (RefSeq) brain-derived neurotrophic factor isoform X1 [K04355]
* Atf4 (138811766): cyclic AMP-dependent transcription factor ATF-4 [K04374]
* Jun (138803313): transcription factor AP-1 [K04448]
* Atf2 (138825901): cyclic AMP-dependent transcription factor ATF-2 [K04450]
* 138815890: metabotropic glutamate receptor 2-like isoform X1 [K04605]
* Grm3 (138809633): metabotropic glutamate receptor 3 [K04606]
* Gnai1 (138809620): guanine nucleotide-binding protein G(i) subunit alpha [K04630]
* Gnai2 (138815926): guanine nucleotide-binding protein G(i) subunit alpha [K04630]
* Gnai3 (138816459): guanine nucleotide-binding protein G(i) subunit alpha [K04630]
* 138818806: transcription factor p65 isoform X1 [K04735]
* Slc6a3 (138841453): (RefSeq) sodium-dependent dopamine transporter [K05036]
* Gria2 (138820881): glutamate receptor 2 [K05198]
* Grin1 (138822340): glutamate receptor ionotropic, NMDA 1 [K05208]
* Grin2a (138814544): glutamate receptor ionotropic, NMDA 2A [K05209]
* Grin2c (138807363): glutamate receptor ionotropic, NMDA 2C [K05211]
* Grin2d (138812838): glutamate receptor ionotropic, NMDA 2D [K05212]
* Grin3a (138819431): glutamate receptor ionotropic, NMDA 3A [K05213]
* Grin3b (138817839): glutamate receptor ionotropic, NMDA 3B [K05214]
* Creb1 (138824599): cyclic AMP-responsive element-binding protein 1 [K05870]
* Adcy5 (138832291): adenylate cyclase 5 [K08045; EC 4.6.1.1]
* Slc18a2 (138803909): (RefSeq) synaptic vesicular amine transporter [K08155]
* Slc18a1 (138823061): (RefSeq) chromaffin granule amine transporter [K08155]
* Creb5 (138810039): cyclic AMP-responsive element-binding protein 5 [K09047]
* 138813915: cyclic AMP-responsive element-binding protein 3-like protein 3 isoform X1 [K09048]
* 138818604: cyclic AMP-responsive element-binding protein 3-like isoform X1 [K09048]
* 138828925: cyclic AMP-responsive element-binding protein 3-like isoform X1 [K09048]
* Creb3l1 (138833942): cyclic AMP-responsive element-binding protein 3-like protein 1 isoform X1 [K09048]
* Atf6b (138828211): cyclic AMP-dependent transcription factor ATF-6 beta [K09049]
* Cdk5r1 (138830665): cyclin-dependent kinase 5 activator 1 [K11716]
* Dlg4 (138813261): discs large protein 4 [K11828]
* Rgs9 (138807494): regulator of G-protein signaling 9 [K13765]
* Ppp1r1b (138831062): protein phosphatase 1 regulatory subunit 1B [K15494]
* Gpsm1 (138822300): G-protein signaling modulator 1 [K15839]
* Pdyn (138817286): (RefSeq) proenkephalin-B isoform X1 [K15840]
